A KEGG organism pathway
Organism: Tigriopus californicus (tidepool copepod) (Eukaryotes > Animals > other Arthropods > Crustaceans)
Projected from a reference pathway through KEGG orthologs, so not all of it need apply to this organism.
Only part of this genome's gene assignments is listed here.

[Reaction sequence 1]
1. L-Glutamate => 4-Aminobutanoate. L-Glutamate <=> 4-Aminobutanoate + CO2 (R00261, EC 4.1.1.15). Catalysed by glutamate decarboxylase: Gad1 (131879525).
2. 4-Aminobutanoate <=> Succinate semialdehyde. 4-Aminobutanoate + 2-Oxoglutarate <=> Succinate semialdehyde + L-Glutamate (R01648, EC 2.6.1.19). Catalysed by 4-aminobutyrate aminotransferase / (S)-3-amino-2-methylpropionate transaminase: Gabat (131881808), 131893129.
3. Succinate semialdehyde => Succinate. Succinate semialdehyde + NAD+ + H2O <=> Succinate + NADH + H+ (R00713, EC 1.2.1.24). Catalysed by succinate-semialdehyde dehydrogenase: Ssadh (131880143).

[Further reactions]
- Acetoacetyl-CoA + Acetyl-CoA => (S)-3-Hydroxy-3-methylglutaryl-CoA. (S)-3-Hydroxy-3-methylglutaryl-CoA + CoA <=> Acetyl-CoA + H2O + Acetoacetyl-CoA (R01978, EC 2.3.3.10). Catalysed by hydroxymethylglutaryl-CoA synthase: 131879258.
- Acetoacetate <=> (R)-3-Hydroxybutanoate. (R)-3-Hydroxybutanoate + NAD+ <=> Acetoacetate + NADH + H+ (R01361, EC 1.1.1.30). Catalysed by 3-hydroxybutyrate dehydrogenase: 131888042.
- Acetoacetate <=> Acetoacetyl-CoA. Succinyl-CoA + Acetoacetate <=> Succinate + Acetoacetyl-CoA (R00410, EC 2.8.3.5). Catalysed by 3-oxoacid CoA-transferase: SCOT (131890998).
- Acetoacetate => Acetoacetyl-CoA. ATP + Acetoacetate + CoA <=> AMP + Diphosphate + Acetoacetyl-CoA (R01357, EC 6.2.1.16). Catalysed by acetoacetyl-CoA synthetase: 131881284.
- Pyruvate => (S)-2-Acetolactate. (S)-2-Acetolactate + CO2 <=> 2 Pyruvate (R00226, EC 2.2.1.6). Catalysed by acetolactate synthase I/II/III large subunit: 131879373.
- Butanoyl-CoA => Crotonoyl-CoA. Butanoyl-CoA + FAD <=> FADH2 + Crotonoyl-CoA (R01175, EC 1.3.8.1). Catalysed by butyryl-CoA dehydrogenase: 131888371.
- Butanoic acid => Butanoyl-CoA. ATP + Butanoic acid + CoA <=> AMP + Diphosphate + Butanoyl-CoA (R01176, EC 6.2.1.2). Catalysed by medium-chain acyl-CoA synthetase: 131876816.
- Crotonoyl-CoA <=> (S)-3-Hydroxybutanoyl-CoA. (S)-3-Hydroxybutanoyl-CoA <=> Crotonoyl-CoA + H2O (R03026, EC 4.2.1.17). Catalysed by enoyl-CoA hydratase: Echs1 (131877054); enoyl-CoA hydratase / long-chain 3-hydroxyacyl-CoA dehydrogenase: Mtpalpha (131889776).
- (S)-3-Hydroxybutanoyl-CoA <=> Acetoacetyl-CoA. (S)-3-Hydroxybutanoyl-CoA + NAD+ <=> Acetoacetyl-CoA + NADH + H+ (R01975, EC 1.1.1.35). Catalysed by 3-hydroxyacyl-CoA dehydrogenase: 131884244.
- 2-Oxoglutarate => 2-Hydroxyglutarate. 2-Hydroxyglutarate + FAD <=> 2-Oxoglutarate + FADH2 (R03534, EC 1.1.99.2). Catalysed by 2-hydroxyglutarate dehydrogenase: L2HGDH (131885736).

The pathway described above: Butanoate metabolism - Tigriopus californicus (tidepool copepod)
KEGG pathway tcf00650
Class: Metabolism > Carbohydrate metabolism

[Modules complete in this genome]
- GABA (gamma-Aminobutyrate) shunt (M00027)
